# Phenylalanine, tyrosine and tryptophan biosynthesis - Aliarcobacter trophiarum
KEGG pathway atp00400
Organism: Aliarcobacter trophiarum (Prokaryotes > Bacteria > Campylobacterota > Aliarcobacter)
Derived from the reference map by orthology, which does not show that the pathway is active here.
Class: Metabolism > Amino acid metabolism

## Shikimate pathway, phosphoenolpyruvate + erythrose-4P => chorismate (module M00022, complete in this genome)
(1) Phosphoenolpyruvate + D-Erythrose 4-phosphate => 2-Dehydro-3-deoxy-D-arabino-heptonate 7-phosphate. Phosphoenolpyruvate + D-Erythrose 4-phosphate + H2O <=> 2-Dehydro-3-deoxy-D-arabino-heptonate 7-phosphate + Orthophosphate (R01826, EC 2.5.1.54). Catalysed by 3-deoxy-7-phosphoheptulonate synthase: aroG (ATR_0179).
(2) 2-Dehydro-3-deoxy-D-arabino-heptonate 7-phosphate => 3-Dehydroquinate. 2-Dehydro-3-deoxy-D-arabino-heptonate 7-phosphate <=> 3-Dehydroquinate + Orthophosphate (R03083, EC 4.2.3.4). Catalysed by 3-dehydroquinate synthase: aroB (ATR_0951).
(3) 3-Dehydroquinate <=> 3-Dehydroshikimate. 3-Dehydroquinate <=> 3-Dehydroshikimate + H2O (R03084, EC 4.2.1.10). Catalysed by 3-dehydroquinate dehydratase II: aroD (ATR_1507).
(4) 3-Dehydroshikimate <=> Shikimate. Shikimate + NADP+ <=> 3-Dehydroshikimate + NADPH + H+ (R02413, EC 1.1.1.25). Catalysed by shikimate dehydrogenase: aroE (ATR_1236).
(5) Shikimate => Shikimate 3-phosphate. ATP + Shikimate <=> ADP + Shikimate 3-phosphate (R02412, EC 2.7.1.71). Catalysed by shikimate kinase: aroK (ATR_1604).
(6) Shikimate 3-phosphate <=> 5-O-(1-Carboxyvinyl)-3-phosphoshikimate. Phosphoenolpyruvate + Shikimate 3-phosphate <=> Orthophosphate + 5-O-(1-Carboxyvinyl)-3-phosphoshikimate (R03460, EC 2.5.1.19). Catalysed by 3-phosphoshikimate 1-carboxyvinyltransferase: aroA (ATR_1747).
(7) 5-O-(1-Carboxyvinyl)-3-phosphoshikimate => Chorismate. 5-O-(1-Carboxyvinyl)-3-phosphoshikimate <=> Chorismate + Orthophosphate (R01714, EC 4.2.3.5). Catalysed by chorismate synthase: aroC (ATR_0387).

## Tryptophan biosynthesis, chorismate => tryptophan (module M00023, complete in this genome)
(1) Chorismate => Anthranilate. Chorismate + Ammonia <=> Anthranilate + Pyruvate + H2O (R00985, EC 4.1.3.27). Catalysed by anthranilate synthase component I: trpE (ATR_1368); anthranilate synthase component II: trpG (ATR_1831). Alternatively: Chorismate + L-Glutamine <=> Anthranilate + Pyruvate + L-Glutamate (R00986, EC 4.1.3.27). Catalysed by anthranilate synthase component I: trpE; anthranilate synthase component II: trpG.
(2) Anthranilate <=> N-(5-Phospho-D-ribosyl)anthranilate. N-(5-Phospho-D-ribosyl)anthranilate + Diphosphate <=> Anthranilate + 5-Phospho-alpha-D-ribose 1-diphosphate (R01073, EC 2.4.2.18). Catalysed by anthranilate phosphoribosyltransferase: trpD (ATR_1272).
(3) N-(5-Phospho-D-ribosyl)anthranilate <=> 1-(2-Carboxyphenylamino)-1-deoxy-D-ribulose 5-phosphate (R03509, EC 5.3.1.24). Catalysed by phosphoribosylanthranilate isomerase: trpF (ATR_0896).
(4) 1-(2-Carboxyphenylamino)-1-deoxy-D-ribulose 5-phosphate <=> Indoleglycerol phosphate. 1-(2-Carboxyphenylamino)-1-deoxy-D-ribulose 5-phosphate <=> Indoleglycerol phosphate + CO2 + H2O (R03508, EC 4.1.1.48). Catalysed by indole-3-glycerol phosphate synthase: trpC (ATR_1073).
(5) Indoleglycerol phosphate <=> L-Tryptophan. L-Serine + Indoleglycerol phosphate <=> L-Tryptophan + D-Glyceraldehyde 3-phosphate + H2O (R02722, EC 4.2.1.20). Catalysed by tryptophan synthase alpha chain: trpA (ATR_0843); tryptophan synthase beta chain: trpB1 (ATR_0022), trpB2 (ATR_1545).

## Tyrosine biosynthesis, chorismate => HPP => tyrosine (module M00025, partly present)
(1) Chorismate <=> Prephenate (R01715, EC 5.4.99.5). Catalysed by chorismate mutase / prephenate dehydratase: pheA (ATR_0274).
(2) Prephenate <=> 3-(4-Hydroxyphenyl)pyruvate. Prephenate + NAD+ <=> 3-(4-Hydroxyphenyl)pyruvate + CO2 + NADH + H+ (R01728, EC 1.3.1.12). Catalysed by prephenate dehydrogenase: tyrA (ATR_0889).
(3) 3-(4-Hydroxyphenyl)pyruvate <=> L-Tyrosine. L-Tyrosine + 2-Oxoglutarate <=> 3-(4-Hydroxyphenyl)pyruvate + L-Glutamate (R00734, EC 2.6.1.1, 2.6.1.9). Catalysed by aspartate aminotransferase: aspB (ATR_0912); histidinol-phosphate aminotransferase: hisC (ATR_0273).

## Further reactions
- Prephenate => Phenylpyruvate. Prephenate <=> Phenylpyruvate + H2O + CO2 (R01373, EC 4.2.1.51). Catalysed by chorismate mutase / prephenate dehydratase: pheA.
- Phenylpyruvate <=> L-Phenylalanine. L-Phenylalanine + 2-Oxoglutarate <=> Phenylpyruvate + L-Glutamate (R00694, EC 2.6.1.1, 2.6.1.9). Catalysed by aspartate aminotransferase: aspB; histidinol-phosphate aminotransferase: hisC.
- L-Arogenate => L-Phenylalanine. L-Arogenate <=> L-Phenylalanine + H2O + CO2 (R00691, EC 4.2.1.51). Catalysed by chorismate mutase / prephenate dehydratase: pheA.
- Indoleglycerol phosphate <=> Indole. Indoleglycerol phosphate <=> Indole + D-Glyceraldehyde 3-phosphate (R02340, EC 4.2.1.20). Catalysed by tryptophan synthase alpha chain: trpA; tryptophan synthase beta chain: trpB1, trpB2.
- Indole => L-Tryptophan. L-Serine + Indole <=> L-Tryptophan + H2O (R00674, EC 4.2.1.20). Catalysed by tryptophan synthase alpha chain: trpA; tryptophan synthase beta chain: trpB1, trpB2.

## Modules complete in this genome
- Shikimate pathway, phosphoenolpyruvate + erythrose-4P => chorismate (M00022)
- Tryptophan biosynthesis, chorismate => tryptophan (M00023)
